Organism: Citrus clementina
Source: MapMan bin assignment (PLAZA 5.0)

Genes assigned to this bin (1):
- LOC18039730 (sister chromatid cohesion protein SCC2)

MapMan bin: Cell cycle organisation > mitosis and meiosis > sister chromatid separation > cohesin loading > SCC2-SCC4 adherin complex > adherin (SCC2)
Identifier: 13.3.4.2.1.1
Parent bin: Cell cycle organisation > mitosis and meiosis > sister chromatid separation > cohesin loading > SCC2-SCC4 adherin complex
